chlorophyll a biosynthesis I

Organism: Zea mays B97
Source: MaizeGDB_E2P2_B97 E2P2 pathway table (computationally predicted pathway/genome database)

Reaction steps:
1. 3,8-divinyl chlorophyllide a + NADPH + H+ => chlorophyllide a + NADP+ (EC 1.3.1.75; RXN-5286)
   enzyme: 3,8-divinyl protochlorophyllide a 8-vinyl-reductase (NADPH), encoded by Zm00018ab017690, Zm00018ab041570, Zm00018ab236340
2. chlorophyllide a + phytyl diphosphate + H+ => chlorophyll a + diphosphate (EC 2.5.1.62; RXN1F-66)
   enzyme: chlorophyll synthase, encoded by Zm00018ab299870

Genes (4): Zm00018ab017690, Zm00018ab041570, Zm00018ab236340, Zm00018ab299870

Identifier: PWY-5086
Pathway class: Chlorophyll a Biosynthesis
Linked pathways: chlorophyll a -> chlorophyll a degradation I; chlorophyllide a -> 3,8-divinyl-chlorophyllide a biosynthesis I (aerobic, light-dependent)
Evidence in the reference record: author statement, computational

Summary (from the reference record of this pathway):
General Information: chlorophyll a (Chla) and chlorophyll b (Chlb) are light harvesting pigments that function to capture photons and transfer them to the reaction centers. Chla and Chlb share the same structure except for the side chain at C-7 which is a methyl group in Chla and a formyl group in Chlb. Chla biosynthesis occurs via a number of routes including the esterification of chlorophyllide a with phytyl diphosphate (this pathway). chlorophyll a is found in all green plants, cyanobacteria, euglenozoa, and all photosynthetic algae. Enzyme Information: The enzyme responsible for the esterification reaction (chlorophyll synthase) was shown to prefer phytyl diphosphate to geranylgeranyl diphosphate as cosubstrate, and could perform the esterification reaction both with Chla and Chlb.
